(R)-pantothenate biosynthesis in Comamonas piscis

Class: Cofactor biosynthesis. Proteins placed by automatic annotation (unreviewed entries).

Sub-pathway: (R)-pantothenate from (R)-pantoate and beta-alanine
Step 1 of 1: pantoate--beta-alanine ligase (AMP-forming) (EC 6.3.2.1). Genes: panC (HS961_00340, A0A7G5EBN3)
  (R)-pantoate + beta-alanine + ATP = (R)-pantothenate + AMP + diphosphate + H(+) [RHEA:10912]
